Organism: Oryza sativa Kitaake
Source: MapMan bin assignment (PLAZA 5.0)

Genes assigned to this bin (2):
- OsKitaake03g232500
- OsKitaake04g209500

MapMan bin: Protein biosynthesis > organelle machinery > translation elongation > elongation factor (EF-G)
Identifier: 17.7.4.3
Parent bin: Protein biosynthesis > organelle machinery > translation elongation
